A KEGG organism pathway
Organism: Mobiluncus curtisii (Prokaryotes > Bacteria > Actinomycetota > Mobiluncus)
Projected from a reference pathway through KEGG orthologs, so not all of it need apply to this organism.

## Genes
HMPREF0573_10710: single-strand binding family protein [K03111]
HMPREF0573_10192: single-strand binding family protein [K03111]
recF (HMPREF0573_10687): DNA replication and repair protein RecF [K03629]
recO (HMPREF0573_11494): DNA repair protein RecO [K03584]
recR (HMPREF0573_10652): recombination protein RecR [K06187]
recA (HMPREF0573_11554): RecA protein [K03553]
ruvA (HMPREF0573_11746): Holliday junction DNA helicase RuvA [K03550]
ruvB (HMPREF0573_11745): Holliday junction DNA helicase RuvB [K03551; EC 5.6.2.4]
ruvC (HMPREF0573_11747): crossover junction endodeoxyribonuclease RuvC [K01159; EC 3.1.21.10]
HMPREF0573_11779: divergent AAA domain protein [K03655; EC 5.6.2.4]
HMPREF0573_11836: putative ATP-dependent DNA helicase RecG [K03655; EC 5.6.2.4]
HMPREF0573_11163: divergent AAA domain protein [K03655; EC 5.6.2.4]
HMPREF0573_11859: DNA polymerase III, alpha subunit [K02337; EC 2.7.7.7]
dnaN (HMPREF0573_10688): DNA polymerase III, beta subunit [K02338; EC 2.7.7.7]
dnaX (HMPREF0573_10653): DNA polymerase III, subunit gamma and tau [K02343; EC 2.7.7.7]
HMPREF0573_11149: putative DNA polymerase III, delta subunit [K02340; EC 2.7.7.7]
HMPREF0573_10850: DNA polymerase III, delta' subunit [K02341; EC 2.7.7.7]
HMPREF0573_11531: exonuclease [K02342; EC 2.7.7.7]
HMPREF0573_11705: putative primosomal protein N' [K04066; EC 5.6.2.4]

Name of this pathway: Homologous recombination - Mobiluncus curtisii
KEGG pathway mcu03440
Class: Genetic Information Processing > Replication and repair
